Pathway: Renin-angiotensin system - Myotis myotis (greater mouse-eared bat)
KEGG pathway mmyo04614
Organism: Myotis myotis (greater mouse-eared bat) (Eukaryotes > Animals > Mammals > Chiroptera)
Genes are placed on KEGG's reference pathway by orthology. The organism may not use every step.
Class: Organismal Systems > Endocrine system

Interactions and regulation (reference wiring, genes placed by orthology):
Key: -> activation, -| inhibition, => induced expression, =| repressed expression, --- binding, -+- dissociation, ..> indirect effect, -/- lost interaction, ... state change.
Angiotensin (1-7) -> MAS1
Alamandine -> MRGPRD
REN -> ATP6AP2/IQCG
Angiotensin II -> AGTR2; AGTR1
Angiotensin A -> AGTR2; AGTR1
Angiotensin IV -> LNPEP
Angiotensin III -> AGTR2; AGTR1

Genes:
LNPEP (118656789): leucyl-cystinyl aminopeptidase isoform X1 [K01257; EC 3.4.11.3]
ACE (118671818): angiotensin-converting enzyme isoform X1 [K01283; EC 3.4.15.1]
PRCP (118664579): lysosomal Pro-X carboxypeptidase [K01285; EC 3.4.16.2]
118663919: cathepsin G-like [K01319; EC 3.4.21.20]
PREP (118660081): prolyl endopeptidase isoform X1 [K01322; EC 3.4.21.26]
KLK1 (118649263): kallikrein-1 [K01325; EC 3.4.21.35]
CMA1 (118678514): chymase [K01329; EC 3.4.21.39]
REN (118673786): renin [K01380; EC 3.4.23.15]
MME (118676435): neprilysin [K01389; EC 3.4.24.11]
THOP1 (118658947): thimet oligopeptidase [K01392; EC 3.4.24.15]
NLN (118657007): neurolysin, mitochondrial isoform X1 [K01393; EC 3.4.24.16]
AGTR1 (118677044): type-1 angiotensin II receptor [K04166]
AGTR2 (118653285): angiotensin II receptor type 2 [K04167]
MAS1 (118660635): proto-oncogene Mas [K04303]
MRGPRD (118665508): Mas-related G protein-coupled receptor member D [K08392]
CPA3 (118676305): mast cell carboxypeptidase A [K08780; EC 3.4.17.1]
ACE2 (118654484): angiotensin-converting enzyme 2 isoform X1 [K09708; EC 3.4.17.23]
AGT (118678933): angiotensinogen [K09821]
ANPEP (118679251): aminopeptidase N [K11140; EC 3.4.11.2]
ENPEP (118672946): glutamyl aminopeptidase [K11141; EC 3.4.11.7]
CTSA (118662756): lysosomal protective protein [K13289; EC 3.4.16.5]
ATP6AP2 (118653827): renin receptor [K19514]
IQCG (118677537): renin receptor [K19514]
